ZNF131: predicted functional interactions
Reactome functional interaction network. Organism: Homo sapiens.

ZNF131 has a predicted functional interaction (classifier score) with BACH2 (0.93), CBX6 (0.91), CDK8 (0.91), ELF1 (0.91), ELK3 (0.91), FEV (0.91), FOXJ2 (0.91), KDM5A (0.88), KLF12 (0.91), KLF16 (0.94), KLF3 (0.94), KLF8 (0.91), NFYC (0.93), NPAS1 (0.91), PHF12 (0.94), SIN3B (0.88), ZBTB18 (0.93), ZBTB45 (0.93), ZNF281 (0.92).